Pyrimidine metabolism - Hymenobacter sedentarius
KEGG pathway hyg00240
Organism: Hymenobacter sedentarius (Prokaryotes > Bacteria > Bacteroidota > Hymenobacter)
Projected from a reference pathway through KEGG orthologs, so not all of it need apply to this organism.
Class: Metabolism > Nucleotide metabolism

Deoxyribonucleotide biosynthesis, ADP/GDP/CDP/UDP => dATP/dGTP/dCTP/dUTP (module M00053, complete in this genome)
1. ADP => dADP. dADP + Thioredoxin disulfide + H2O <=> Thioredoxin + ADP (R02017, EC 1.17.4.1). Catalysed by ribonucleoside-diphosphate reductase alpha chain: AUC43_03245; ribonucleoside-diphosphate reductase beta chain: AUC43_03255.
2. dADP => dATP. ATP + dADP <=> ADP + dATP (R01137, EC 2.7.4.6). Catalysed by nucleoside-diphosphate kinase: AUC43_01630.
3. New starting compound: GDP => dGDP. dGDP + Thioredoxin disulfide + H2O <=> GDP + Thioredoxin (R02019, EC 1.17.4.1). Catalysed by ribonucleoside-diphosphate reductase alpha chain: AUC43_03245; ribonucleoside-diphosphate reductase beta chain: AUC43_03255.
4. dGDP => dGTP. ATP + dGDP <=> ADP + dGTP (R01857, EC 2.7.4.6). Catalysed by nucleoside-diphosphate kinase: AUC43_01630.
5. New starting compound: CDP => dCDP. dCDP + Thioredoxin disulfide + H2O <=> Thioredoxin + CDP (R02024, EC 1.17.4.1). Catalysed by ribonucleoside-diphosphate reductase alpha chain: AUC43_03245; ribonucleoside-diphosphate reductase beta chain: AUC43_03255.
6. dCDP <=> dCTP. ATP + dCDP <=> ADP + dCTP (R02326, EC 2.7.4.6). Catalysed by nucleoside-diphosphate kinase: AUC43_01630.
7. New starting compound: UDP => dUDP. dUDP + Thioredoxin disulfide + H2O <=> Thioredoxin + UDP (R02018, EC 1.17.4.1). Catalysed by ribonucleoside-diphosphate reductase alpha chain: AUC43_03245; ribonucleoside-diphosphate reductase beta chain: AUC43_03255.
8. dUDP <=> dUTP. ATP + dUDP <=> ADP + dUTP (R02331, EC 2.7.4.6). Catalysed by nucleoside-diphosphate kinase: AUC43_01630.

Pyrimidine degradation, uracil => beta-alanine, thymine => 3-aminoisobutanoate (module M00046, partly present)
1. Uracil <=> 5,6-Dihydrouracil. 5,6-Dihydrouracil + NAD+ <=> Uracil + NADH + H+ (R00977, EC 1.3.1.1). Catalysed by dihydropyrimidine dehydrogenase (NAD+) subunit PreT: AUC43_12435.
2. 5,6-Dihydrouracil <=> 3-Ureidopropionate. 5,6-Dihydrouracil + H2O <=> 3-Ureidopropionate (R02269, EC 3.5.2.2). Catalysed by dihydropyrimidinase: AUC43_12425.
3. 3-Ureidopropionate => beta-Alanine. 3-Ureidopropionate + H2O <=> beta-Alanine + CO2 + Ammonia (R00905, EC 3.5.1.6). Catalysed by beta-ureidopropionase: AUC43_12430; beta-ureidopropionase / N-carbamoyl-L-amino-acid hydrolase: AUC43_04020.
4. New starting compound: Thymine <=> (R)-5,6-Dihydrothymine. (R)-5,6-Dihydrothymine + NAD+ <=> Thymine + NADH + H+ (R11026, EC 1.3.1.1). Catalysed by dihydropyrimidine dehydrogenase (NAD+) subunit PreT: AUC43_12435.
5. (R)-5,6-Dihydrothymine <=> (R)-3-Ureidoisobutyrate. (R)-5,6-Dihydrothymine + H2O <=> (R)-3-Ureidoisobutyrate (R03055, EC 3.5.2.2). Catalysed by dihydropyrimidinase: AUC43_12425.
6. (R)-3-Ureidoisobutyrate => (R)-3-Amino-2-methylpropanoate. (R)-3-Ureidoisobutyrate + H2O <=> (R)-3-Amino-2-methylpropanoate + CO2 + Ammonia (R04666, EC 3.5.1.6). Catalysed by beta-ureidopropionase: AUC43_12430; beta-ureidopropionase / N-carbamoyl-L-amino-acid hydrolase: AUC43_04020.

De novo pyrimidine biosynthesis, glutamine (+ PRPP) => UMP (module M00051, partly present)
1. L-Glutamine => Carbamoyl phosphate. 2 ATP + L-Glutamine + HCO3- + H2O <=> 2 ADP + Orthophosphate + L-Glutamate + Carbamoyl phosphate (R00575, EC 6.3.5.5). Catalysed by carbamoyl-phosphate synthase large subunit: AUC43_12855, AUC43_19025; carbamoyl-phosphate synthase small subunit: AUC43_19015.
2. Carbamoyl phosphate => N-Carbamoyl-L-aspartate. Reaction R01397. No gene is listed for this step.
3. N-Carbamoyl-L-aspartate <=> (S)-Dihydroorotate. (S)-Dihydroorotate + H2O <=> N-Carbamoyl-L-aspartate (R01993, EC 3.5.2.3). Catalysed by dihydroorotase: AUC43_03990.
4. (S)-Dihydroorotate <=> Orotate. (S)-Dihydroorotate + Quinone <=> Orotate + Hydroquinone (R01868, EC 1.3.5.2). Catalysed by dihydroorotate dehydrogenase: AUC43_04010. Alternatively: (S)-Dihydroorotate + NAD+ <=> Orotate + H+ + NADH (R01869, EC 1.3.1.14). Catalysed by dihydroorotate dehydrogenase (NAD+) catalytic subunit: AUC43_08720.
5. Orotate + 5-Phospho-alpha-D-ribose 1-diphosphate <=> Orotidine 5'-phosphate. Orotidine 5'-phosphate + Diphosphate <=> Orotate + 5-Phospho-alpha-D-ribose 1-diphosphate (R01870, EC 2.4.2.10). Catalysed by orotate phosphoribosyltransferase: AUC43_08730.
6. Orotidine 5'-phosphate => UMP. Orotidine 5'-phosphate <=> UMP + CO2 (R00965, EC 4.1.1.23). Catalysed by orotidine-5'-phosphate decarboxylase: AUC43_08725.

Pyrimidine deoxyribonucleotide biosynthesis, UDP => dTTP (module M00938, partly present)
1. UDP => dUDP. Reaction R02018 (AUC43_03245, AUC43_03255), as in step 7 of module M00053.
2. dUDP <=> dUTP. Reaction R02331 (AUC43_01630), as in step 8 of module M00053.
3. dUTP => dUMP. dUTP + H2O <=> dUMP + Diphosphate (R02100, EC 3.6.1.23). Catalysed by dUTP diphosphatase: AUC43_05265.
4. dUMP => dTMP. dUMP + 5,10-Methylenetetrahydrofolate <=> Dihydrofolate + dTMP (R02101, EC 2.1.1.45). Catalysed by thymidylate synthase: AUC43_14190.
5. dTMP => dTDP. Reaction R02094. No gene is listed for this step.
6. dTDP <=> dTTP. ATP + dTDP <=> ADP + dTTP (R02093, EC 2.7.4.6). Catalysed by nucleoside-diphosphate kinase: AUC43_01630.

Pyrimidine ribonucleotide biosynthesis, UMP => UDP/UTP,CDP/CTP (module M00052, partly present)
1. UMP <=> UDP. Reaction R00158. No gene is listed for this step.
2. UDP <=> UTP. ATP + UDP <=> ADP + UTP (R00156, EC 2.7.4.6). Catalysed by nucleoside-diphosphate kinase: AUC43_01630.
3. UTP => CTP. ATP + UTP + Ammonia <=> ADP + Orthophosphate + CTP (R00571, EC 6.3.4.2). Catalysed by CTP synthase: AUC43_10875. Alternatively: ATP + UTP + L-Glutamine + H2O <=> ADP + Orthophosphate + CTP + L-Glutamate (R00573, EC 6.3.4.2). Catalysed by CTP synthase: AUC43_10875.
4. CTP <=> CDP. ATP + CDP <=> ADP + CTP (R00570, EC 2.7.4.6). Catalysed by nucleoside-diphosphate kinase: AUC43_01630.

Further reactions
* 3-Oxopropanoate => 3-Hydroxypropanoate. 3-Hydroxypropanoate + NADP+ <=> 3-Oxopropanoate + NADPH + H+ (R09289, EC 1.1.1.-). Catalysed by 3-hydroxy acid dehydrogenase / malonic semialdehyde reductase: AUC43_13300.
* Uracil => UMP. UMP + Diphosphate <=> Uracil + 5-Phospho-alpha-D-ribose 1-diphosphate (R00966, EC 2.4.2.9). Catalysed by uracil phosphoribosyltransferase: AUC43_01795.
* UMP => Uridine. UMP + H2O <=> Uridine + Orthophosphate (R00963, EC 3.1.3.5). Catalysed by 5'-nucleotidase: AUC43_10205; 5'/3'-nucleotidase: AUC43_13715.
* Uridine => UMP. ATP + Uridine <=> ADP + UMP (R00964, EC 2.7.1.48). Catalysed by uridine kinase: AUC43_06595.
* Uridine => UMP. UTP + Uridine <=> UDP + UMP (R00967). Catalysed by uridine kinase: AUC43_06595.
* Uridine => UMP. GTP + Uridine <=> GDP + UMP (R00968, EC 2.7.1.48). Catalysed by uridine kinase: AUC43_06595.
* Uridine => UMP. ITP + Uridine <=> IDP + UMP (R00970). Catalysed by uridine kinase: AUC43_06595.
* Uridine <=> Uracil. Uridine + Orthophosphate <=> Uracil + alpha-D-Ribose 1-phosphate (R01876, EC 2.4.2.3). Catalysed by uridine phosphorylase: AUC43_13375.
* Uridine => UMP. dGTP + Uridine <=> dGDP + UMP (R01880). Catalysed by uridine kinase: AUC43_06595.
* Uridine => UMP. dTTP + Uridine <=> dTDP + UMP (R02097). Catalysed by uridine kinase: AUC43_06595.
* Uridine => UMP. dCTP + Uridine <=> dCDP + UMP (R02327). Catalysed by uridine kinase: AUC43_06595.
* Uridine => UMP. dUTP + Uridine <=> dUDP + UMP (R02332). Catalysed by uridine kinase: AUC43_06595.
* dUMP => Deoxyuridine. dUMP + H2O <=> Deoxyuridine + Orthophosphate (R02102, EC 3.1.3.5). Catalysed by 5'-nucleotidase: AUC43_10205; 5'/3'-nucleotidase: AUC43_13715.
* Deoxyuridine => dUMP. ATP + Deoxyuridine <=> ADP + dUMP (R02099, EC 2.7.1.21). Catalysed by thymidine kinase: AUC43_01675.
* Deoxyuridine <=> Uracil. Deoxyuridine + Orthophosphate <=> Uracil + 2-Deoxy-D-ribose 1-phosphate (R02484, EC 2.4.2.3). Catalysed by uridine phosphorylase: AUC43_13375.
* dTMP => Thymidine. dTMP + H2O <=> Thymidine + Orthophosphate (R01569, EC 3.1.3.5). Catalysed by 5'-nucleotidase: AUC43_10205; 5'/3'-nucleotidase: AUC43_13715.
* Thymidine => dTMP. ATP + Thymidine <=> ADP + dTMP (R01567, EC 2.7.1.21). Catalysed by thymidine kinase: AUC43_01675.
* dTTP => dTMP. dTTP + H2O <=> dTMP + Diphosphate (R11323, EC 3.6.1.-). Catalysed by nucleoside triphosphate pyrophosphatase: AUC43_14410.
* UTP => UMP. UTP + H2O <=> UMP + Diphosphate (R00662, EC 3.6.1.-). Catalysed by nucleoside triphosphate pyrophosphatase: AUC43_14410.
* CTP => CMP. CTP + H2O <=> CMP + Diphosphate (R00515, EC 3.6.1.-). Catalysed by nucleoside triphosphate pyrophosphatase: AUC43_14410.
* Cytosine => Uracil. Cytosine + H2O <=> Uracil + Ammonia (R00974, EC 3.5.4.1). Catalysed by cytosine/creatinine deaminase: AUC43_12595.
* Cytidine => CMP. ATP + Cytidine <=> ADP + CMP (R00513, EC 2.7.1.48). Catalysed by uridine kinase: AUC43_06595.
* CMP => Cytidine. CMP + H2O <=> Cytidine + Orthophosphate (R00511, EC 3.1.3.5). Catalysed by 5'-nucleotidase: AUC43_10205; 5'/3'-nucleotidase: AUC43_13715.
* Cytidine => CMP. UTP + Cytidine <=> UDP + CMP (R00516). Catalysed by uridine kinase: AUC43_06595.
* CMP <=> CDP. ATP + CMP <=> ADP + CDP (R00512, EC 2.7.4.25). Catalysed by CMP/dCMP kinase: AUC43_00730.
* dCMP => Deoxycytidine. dCMP + H2O <=> Deoxycytidine + Orthophosphate (R01664, EC 3.1.3.5). Catalysed by 5'-nucleotidase: AUC43_10205; 5'/3'-nucleotidase: AUC43_13715.
* Deoxycytidine => dCMP. ATP + Deoxycytidine <=> ADP + dCMP (R01666, EC 2.7.1.74). Catalysed by deoxyadenosine/deoxycytidine kinase: AUC43_19055.
* dCMP <=> dCDP. ATP + dCMP <=> ADP + dCDP (R01665, EC 2.7.4.25). Catalysed by CMP/dCMP kinase: AUC43_00730.
* 2'-Deoxy-5-hydroxymethylcytidine-5'-diphosphate => 2'-Deoxy-5-hydroxymethylcytidine-5'-triphosphate. 2'-Deoxy-5-hydroxymethylcytidine-5'-diphosphate + ATP <=> 2'-Deoxy-5-hydroxymethylcytidine-5'-triphosphate + ADP (R00139, EC 2.7.4.6). Catalysed by nucleoside-diphosphate kinase: AUC43_01630.
* Deoxycytidine => Deoxyuridine. Deoxycytidine + H2O <=> Deoxyuridine + Ammonia (R02485, EC 3.5.4.5). Catalysed by cytidine deaminase: AUC43_13310.
* dCTP => dUTP. dCTP + H2O <=> dUTP + Ammonia (R02325, EC 3.5.4.13). Catalysed by dCTP deaminase: AUC43_12690.
* Cytidine => CMP. GTP + Cytidine <=> GDP + CMP (R00517, EC 2.7.1.48). Catalysed by uridine kinase: AUC43_06595.
* Cytidine => CMP. dATP + Cytidine <=> dADP + CMP (R01548). Catalysed by uridine kinase: AUC43_06595.
* Cytidine => Uridine. Cytidine + H2O <=> Uridine + Ammonia (R01878, EC 3.5.4.5). Catalysed by cytidine deaminase: AUC43_13310.
* Cytidine => CMP. dGTP + Cytidine <=> dGDP + CMP (R02091). Catalysed by uridine kinase: AUC43_06595.
* Cytidine => CMP. dCTP + Cytidine <=> dCDP + CMP (R02371). Catalysed by uridine kinase: AUC43_06595.
* Cytidine => CMP. dUTP + Cytidine <=> dUDP + CMP (R02372). Catalysed by uridine kinase: AUC43_06595.
* 5-Methylcytosine => Thymine. 5-Methylcytosine + H2O <=> Thymine + Ammonia (R01411, EC 3.5.4.1). Catalysed by cytosine/creatinine deaminase: AUC43_12595.
* 3'-UMP => Uridine. 3'-UMP + H2O <=> Uridine + Orthophosphate (R01877, EC 3.1.3.6). Catalysed by 5'/3'-nucleotidase: AUC43_13715.
* 3'-CMP => Cytidine. 3'-CMP + H2O <=> Cytidine + Orthophosphate (R02370, EC 3.1.3.6). Catalysed by 5'/3'-nucleotidase: AUC43_13715.

Compounds on the reference map, across all species
UDP; DNA; RNA; CMP; CTP; L-Glutamine; UTP; Urea; beta-Alanine; UMP; Uracil; CDP; 5-Phospho-alpha-D-ribose 1-diphosphate; Carbamoyl phosphate; Thymine; Thymidine; 3-Oxopropanoate; dCMP; Orotate; Uridine; (S)-Dihydroorotate; dTDP; dTMP; dUMP; Cytosine; Malonate; 5,6-Dihydrouracil; N-Carbamoyl-L-aspartate; dCTP; dTTP; dUTP; Cytidine; Deoxyuridine; 2-Deoxy-D-ribose 1-phosphate; dCDP; Barbiturate; Deoxycytidine; 3',5'-Cyclic CMP; 3-Hydroxypropanoate; Orotidine 5'-phosphate; Pseudouridine 5'-phosphate; (R)-3-Amino-2-methylpropanoate; dUDP; 3'-UMP; Carbamate; Pseudouridine; Methylmalonate; 2',3'-Cyclic CMP; 2',3'-Cyclic UMP; 5-Methylcytosine; 3-Ureidopropionate; 5-Hydroxymethyldeoxycytidylate; 5-Methylbarbiturate; 3'-CMP; P1,P4-Bis(5'-uridyl) tetraphosphate; 2'-Deoxy-5-hydroxymethylcytidine-5'-diphosphate; 2'-Deoxy-5-hydroxymethylcytidine-5'-triphosphate; 3-Oxo-3-ureidopropanoate; (Z)-3-Ureidoacrylate peracid; (Z)-3-Peroxyaminoacrylate; Aminoacrylate; Ureidoacrylate; 3-Oxo-3-ureidoisobutyrate; (R)-5,6-Dihydrothymine; (R)-3-Ureidoisobutyrate; 3',5'-Cyclic UMP

Modules complete in this genome
* Deoxyribonucleotide biosynthesis, ADP/GDP/CDP/UDP => dATP/dGTP/dCTP/dUTP (M00053)

Related pathways
* Pentose phosphate pathway; Arginine biosynthesis; Alanine, aspartate and glutamate metabolism; Valine, leucine and isoleucine degradation; beta-Alanine metabolism
